1,6-anhydro-N-acetylmuramate degradation in Methylorubrum extorquens AM1

Class: Amino-sugar metabolism. Proteins placed by automatic annotation (unreviewed entries).

Member: anhydro-N-acetylmuramic acid kinase (EC 2.7.1.170). Genes: anmK (MexAM1_META1p3193, C5AWT5)
  1,6-anhydro-N-acetyl-beta-muramate + ATP + H2O = N-acetyl-D-muramate 6-phosphate + ADP + H(+) [RHEA:24952]
